A KEGG organism pathway
Organism: Helicobacter felis (Prokaryotes > Bacteria > Campylobacterota > Helicobacter)
The steps and any description are KEGG's general ones. This genome's genes are matched to them by orthology.

Genes
- putative Alginate O-acetyltransferase (HFELIS_00100): AlgI [K19294]
- HFELIS_01420: Serine O-acetyltransferase [K00640; EC 2.3.1.30]

This pathway is Exopolysaccharide biosynthesis - Helicobacter felis.
KEGG pathway hfe00543
Class: Metabolism > Glycan biosynthesis and metabolism
